L-valine biosynthesis in Actinopolyspora mortivallis

Class: Amino-acid biosynthesis. Proteins placed by automatic annotation (unreviewed entries).

Sub-pathway: L-valine from pyruvate
Step 1 of 4: acetolactate synthase (EC 2.2.1.6). Genes: CEP50_14555 (A0A2T0GU28), CEP50_14560 (A0A2T0GU41), ilvB (CEP50_09990, A0A2T0GWP7)
  2 pyruvate + H(+) = (2S)-2-acetolactate + CO2 [RHEA:25249]
Step 2 of 4: ketol-acid reductoisomerase (NADP(+)) (EC 1.1.1.86); ketol-acid reductoisomerase [NAD(P)(+)] (EC 1.1.1.383). Genes: ilvC (CEP50_14550, A0A2T0GU52)
  (2R)-2,3-dihydroxy-3-methylbutanoate + NADP(+) = (2S)-2-acetolactate + NADPH + H(+) [RHEA:22068]
  (2R,3R)-2,3-dihydroxy-3-methylpentanoate + NADP(+) = (S)-2-ethyl-2-hydroxy-3-oxobutanoate + NADPH + H(+) [RHEA:13493]
Step 3 of 4: dihydroxy-acid dehydratase (EC 4.2.1.9). Genes: ilvD (CEP50_14640, A0A2T0GU47), ilvD (CEP50_14570, A0A2T0GU55)
  (2R,3R)-2,3-dihydroxy-3-methylpentanoate = (S)-3-methyl-2-oxopentanoate + H2O [RHEA:27694]
  (2R)-2,3-dihydroxy-3-methylbutanoate = 3-methyl-2-oxobutanoate + H2O [RHEA:24809]
Step 4 of 4: branched-chain-amino-acid transaminase (EC 2.6.1.42). Genes: CEP50_00095 (A0A2T0H0V4)
  L-isoleucine + 2-oxoglutarate = (S)-3-methyl-2-oxopentanoate + L-glutamate [RHEA:24801]
  L-leucine + 2-oxoglutarate = 4-methyl-2-oxopentanoate + L-glutamate [RHEA:18321]
  L-valine + 2-oxoglutarate = 3-methyl-2-oxobutanoate + L-glutamate [RHEA:24813]
